MapMan bin: DNA damage response > DNA damage sensing and signalling
Species: Chlamydomonas reinhardtii
Database: MapMan bin assignment (PLAZA 5.0)
Identifier: 14.1
Parent bin: DNA damage response
Child terms with annotated genes: DNA damage response > DNA damage sensing and signalling > DNA damage checkpoint activation (5)

DNA damage response > DNA damage sensing and signalling > DNA damage checkpoint activation (5):
CHLRE_03g162250v5, CHLRE_03g196600v5, CHLRE_10g467200v5, CHLRE_12g524350v5, CHLRE_16g682950v5
